Bacterial cellulose biosynthesis in Methylobacterium symbioticum

Class: Glycan metabolism. Proteins placed by automatic annotation (unreviewed entries).

Member: cellulose synthase (UDP-forming) (EC 2.4.1.12). Genes: bcsA (MET9862_02019, A0A509EB28)
  [(1->4)-beta-D-glucosyl](n) + UDP-alpha-D-glucose = [(1->4)-beta-D-glucosyl](n+1) + UDP + H(+) [RHEA:19929]
Other members. Genes: MET9862_02020 (A0A509EBB5)
